LPS lipid A biosynthesis in Cutibacterium avidum ATCC 25577

Class: Bacterial outer membrane biogenesis. Proteins placed by automatic annotation (unreviewed entries).

Member: UDP-N-acetylglucosamine diphosphorylase (EC 2.7.7.23); glucosamine-1-phosphate N-acetyltransferase (EC 2.3.1.157). Genes: glmU (HMPREF9153_1543, G4CYD6)
  N-acetyl-alpha-D-glucosamine 1-phosphate + UTP + H(+) = UDP-N-acetyl-alpha-D-glucosamine + diphosphate [RHEA:13509]
  alpha-D-glucosamine 1-phosphate + acetyl-CoA = N-acetyl-alpha-D-glucosamine 1-phosphate + CoA + H(+) [RHEA:13725]
